Alpha-ribazole biosynthesis in Mycolicibacterium bacteremicum

Class: Nucleoside biosynthesis. Proteins placed by automatic annotation (unreviewed entries).

Sub-pathway: alpha-ribazole from 5,6-dimethylbenzimidazole
Step 1 of 2: nicotinate-nucleotide--dimethylbenzimidazole phosphoribosyltransferase (EC 2.4.2.21). Genes: cobT (BST17_04480, A0A1W9Z2G1)
  5,6-dimethylbenzimidazole + nicotinate beta-D-ribonucleotide = alpha-ribazole 5'-phosphate + nicotinate + H(+) [RHEA:11196]
